D-erythroascorbate biosynthesis in Protomyces lactucae-debilis

Class: Cofactor biosynthesis. Proteins placed by automatic annotation (unreviewed entries).

Sub-pathway: dehydro-D-arabinono-1,4-lactone from D-arabinose
Step 2 of 2: D-arabinono-1,4-lactone oxidase (EC 1.1.3.37). Genes: BCR37DRAFT_339863 (A0A1Y2FFH9)
  D-arabinono-1,4-lactone + O2 = dehydro-D-arabinono-1,4-lactone + H2O2 + H(+) [RHEA:23756]
